Pathway: Teichoic acid biosynthesis - Ligilactobacillus murinus
KEGG pathway lmur00552
Organism: Ligilactobacillus murinus (Prokaryotes > Bacteria > Bacilli > Ligilactobacillus)
Projected from a reference pathway through KEGG orthologs, so not all of it need apply to this organism.
Only part of this genome's gene assignments is listed here.
Class: Metabolism > Glycan biosynthesis and metabolism

Teichoic acids (TAs) are a class of cell surface glycopolymers found in the cell wall of Gram-positive bacteria. They are anionic polymers consisting of glycerol phosphate (GroP) or ribitol phosphate (RboP) repeat units linked by phosphodiester bonds. There are two types of teichoic acids: wall teichoic acid (WTA), which is attached to peptidoglycan by a disaccharide linkage unit, and lipoteichoic acid (LTA), which is attached to the plasma membrane by the Glc-DAG anchor. The repat units of both WTA and LTA may further be modified by glycosyl residues and/or D-alanine esters, generating structural variations.

## Reactions
* di-trans,poly-cis-Undecaprenyl diphosphate => di-trans,poly-cis-Undecaprenyl phosphate. di-trans,poly-cis-Undecaprenyl diphosphate + H2O <=> di-trans,poly-cis-Undecaprenyl phosphate + Orthophosphate (R05627, EC 3.6.1.27). Catalysed by undecaprenyl-diphosphatase: CPS94_00320.
* D-Alanine + (DAG)1 (Glc)2 (GlcNAc)1 (Gro)2 (*)1 (P)2 => (Ala)1 (DAG)1 (Glc)2 (GlcNAc)1 (Gro)2 (*)1 (P)2. ATP + D-Alanine + G13185 <=> AMP + Diphosphate + G13186 (R12812, EC 6.1.1.13). Catalysed by D-alanine--poly(phosphoribitol) ligase subunit 1: dltA (CPS94_04385); membrane protein involved in D-alanine export: dltB (CPS94_04380); D-alanine transfer protein: dltD (CPS94_04370); D-alanine--poly(phosphoribitol) ligase subunit 2: dltC (CPS94_04375).
* D-Alanine + (DAG)1 (Gal)2 (Glc)1 (Gro)2 (*)1 (P)2 => (Ala)1 (DAG)1 (Gal)2 (Glc)1 (Gro)2 (*)1 (P)2. ATP + D-Alanine + G13192 <=> AMP + Diphosphate + G13193 (R12904, EC 6.1.1.13). Catalysed by D-alanine--poly(phosphoribitol) ligase subunit 1: dltA; membrane protein involved in D-alanine export: dltB; D-alanine transfer protein: dltD; D-alanine--poly(phosphoribitol) ligase subunit 2: dltC.
* UDP-N-acetyl-D-glucosamine + di-trans,poly-cis-Undecaprenyl phosphate => N-Acetyl-alpha-D-glucosaminyl-diphospho-ditrans,octacis-undecaprenol. UDP-N-acetyl-D-glucosamine + di-trans,poly-cis-Undecaprenyl phosphate <=> N-Acetyl-alpha-D-glucosaminyl-diphospho-ditrans,octacis-undecaprenol + UMP (R12859, EC 2.7.8.33). Catalysed by UDP-GlcNAc:undecaprenyl-phosphate/decaprenyl-phosphate GlcNAc-1-phosphate transferase: CPS94_01450.
* N-Acetyl-alpha-D-glucosaminyl-diphospho-ditrans,octacis-undecaprenol + UDP-N-acetyl-D-mannosamine => N-Acetyl-beta-D-mannosaminyl-(1->4)-N-acetyl-alpha-D-glucosaminyl-diphospho-ditrans,octacis-undecaprenol. UDP-N-acetyl-D-mannosamine + N-Acetyl-alpha-D-glucosaminyl-diphospho-ditrans,octacis-undecaprenol <=> N-Acetyl-beta-D-mannosaminyl-(1->4)-N-acetyl-alpha-D-glucosaminyl-diphospho-ditrans,octacis-undecaprenol + UDP (R06129, EC 2.4.1.187). Catalysed by N-acetylglucosaminyldiphosphoundecaprenol N-acetyl-beta-D-mannosaminyltransferase: CPS94_07020.
* D-Alanine + alpha-Glycosylated WTA => (Ala)1 (Glc)1 (GlcNAc)1 (Gro)2 (ManNAc)1 (*)1 (P)2 (PP-Und)1. ATP + D-Alanine + alpha-Glycosylated WTA <=> AMP + Diphosphate + G13180 (R12863, EC 6.1.1.13). Catalysed by D-alanine--poly(phosphoribitol) ligase subunit 1: dltA; membrane protein involved in D-alanine export: dltB; D-alanine transfer protein: dltD; D-alanine--poly(phosphoribitol) ligase subunit 2: dltC.
* D-Alanine + beta-Glycosylated WTA => (Ala)1 (Glc)1 (GlcNAc)1 (Gro)1 (ManNAc)1 (Rib-ol)2 (*)1 (P)3 (PP-Und)1. ATP + D-Alanine + beta-Glycosylated WTA <=> AMP + Diphosphate + G13171 (R12867, EC 6.1.1.13). Catalysed by D-alanine--poly(phosphoribitol) ligase subunit 1: dltA; membrane protein involved in D-alanine export: dltB; D-alanine transfer protein: dltD; D-alanine--poly(phosphoribitol) ligase subunit 2: dltC.
* D-Alanine + alpha-O-GlcNAcylated WTA => (Ala)1 (GlcNAc)2 (Gro)2 (ManNAc)1 (Rib-ol)1 (*)1 (P)3 (PP-Und)1. ATP + D-Alanine + alpha-O-GlcNAcylated WTA <=> AMP + Diphosphate + G13175 (R12871, EC 6.1.1.13). Catalysed by D-alanine--poly(phosphoribitol) ligase subunit 1: dltA; membrane protein involved in D-alanine export: dltB; D-alanine transfer protein: dltD; D-alanine--poly(phosphoribitol) ligase subunit 2: dltC.
* D-Alanine + beta-O-GlcNAcylated WTA => (Ala)1 (GlcNAc)2 (Gro)2 (ManNAc)1 (Rib-ol)1 (*)1 (P)3 (PP-Und)1. ATP + D-Alanine + beta-O-GlcNAcylated WTA <=> AMP + Diphosphate + G13177 (R12873, EC 6.1.1.13). Catalysed by D-alanine--poly(phosphoribitol) ligase subunit 1: dltA; membrane protein involved in D-alanine export: dltB; D-alanine transfer protein: dltD; D-alanine--poly(phosphoribitol) ligase subunit 2: dltC.
* D-Alanine + (GlcNAc)2 (Gro)2 (ManNAc)1 (Rib-ol)1 (*)1 (P)3 (PP-Und)1 => (Ala)1 (GlcNAc)2 (Gro)2 (ManNAc)1 (Rib-ol)1 (*)1 (P)3 (PP-Und)1. ATP + D-Alanine + G13178 <=> AMP + Diphosphate + G13179 (R12875, EC 6.1.1.13). Catalysed by D-alanine--poly(phosphoribitol) ligase subunit 1: dltA; membrane protein involved in D-alanine export: dltB; D-alanine transfer protein: dltD; D-alanine--poly(phosphoribitol) ligase subunit 2: dltC.
* Phosphatidylglycerol + Glc2-DAG => GroP-Glc2DAG. Phosphatidylglycerol + Glc2-DAG <=> 1,2-Diacyl-sn-glycerol + GroP-Glc2DAG (R12900, EC 2.7.8.20). Catalysed by lipoteichoic acid synthase: CPS94_06075, CPS94_06365.
* Phosphatidylglycerol + GroP-Glc2DAG => Polyglycerolphosphate lipoteichoic acid. n Phosphatidylglycerol + GroP-Glc2DAG <=> n 1,2-Diacyl-sn-glycerol + Polyglycerolphosphate lipoteichoic acid (R12901). Catalysed by lipoteichoic acid synthase: CPS94_06075, CPS94_06365.
* UDP-D-glucose + 1,2-Diacyl-sn-glycerol => alpha-Glc-DAG. UDP-D-glucose + 1,2-Diacyl-sn-glycerol <=> UDP + alpha-Glc-DAG (R12902, EC 2.4.1.337). Catalysed by 1,2-diacylglycerol 3-alpha-glucosyltransferase: CPS94_06390.
* Phosphatidylglycerol + GroP-Gal-Glc-DAG => Polyglycerolphosphate lipoteichoic acid. n Phosphatidylglycerol + GroP-Gal-Glc-DAG <=> n 1,2-Diacyl-sn-glycerol + Polyglycerolphosphate lipoteichoic acid (R12813). Catalysed by lipoteichoic acid synthase: CPS94_06075, CPS94_06365.

## Other genes on the map
* CPS94_03540: transcriptional regulator [K01005; EC 2.7.8.-]
